Sphingolipid metabolism - Maribacter cobaltidurans
KEGG pathway marb00600
Organism: Maribacter cobaltidurans (Prokaryotes > Bacteria > Bacteroidota > Maribacter)
Genes are placed on KEGG's reference pathway by orthology. The organism may not use every step.
Class: Metabolism > Lipid metabolism

[Reactions]
  Digalactosylceramide => Galactosylceramide. Digalactosylceramide + H2O <=> Galactosylceramide + D-Galactose (R04019, EC 3.2.1.22). Catalysed by alpha-galactosidase: CJ263_02515.
  Gangliotriaosylceramide-II3 sulfate => Lactosylceramide sulfate. Gangliotriaosylceramide-II3 sulfate + H2O <=> Lactosylceramide sulfate + N-Acetyl-D-galactosamine (R12963, EC 3.2.1.52). Catalysed by hexosaminidase: CJ263_01895, CJ263_06755.
  Globoside => alpha-D-Galactosyl-(1->4)-beta-D-galactosyl-(1->4)-beta-D-glucosyl-(1<->1)-ceramide. alpha-D-Galactosyl-(1->4)-beta-D-galactosyl-(1->4)-beta-D-glucosyl-(1<->1)-ceramide + N-Acetyl-D-galactosamine <=> Globoside + H2O (R04184, EC 3.2.1.52). Catalysed by hexosaminidase: CJ263_01895, CJ263_06755.
  alpha-D-Galactosyl-(1->4)-beta-D-galactosyl-(1->4)-beta-D-glucosyl-(1<->1)-ceramide => Lactosylceramide. alpha-D-Galactosyl-(1->4)-beta-D-galactosyl-(1->4)-beta-D-glucosyl-(1<->1)-ceramide + H2O <=> D-Galactose + Lactosylceramide (R03618, EC 3.2.1.22). Catalysed by alpha-galactosidase: CJ263_02515.
  N-Acetyl-D-galactosaminyl-(N-acetylneuraminyl)-D-galactosyl-D-glucosylceramide => GM3. N-Acetyl-D-galactosaminyl-(N-acetylneuraminyl)-D-galactosyl-D-glucosylceramide + H2O <=> GM3 + N-Acetyl-D-galactosamine (R04586, EC 3.2.1.52). Catalysed by hexosaminidase: CJ263_01895, CJ263_06755.
  GA2 => Lactosylceramide. GA2 + H2O <=> Lactosylceramide + N-Acetyl-D-galactosamine (R03492, EC 3.2.1.52). Catalysed by hexosaminidase: CJ263_01895, CJ263_06755.
